Organism: Oryza alta
Source: MapMan bin assignment (PLAZA 5.0)

Regulatory protein (2):
GWHGAZTO025843, GWHGAZTO075780

MapMan bin: Lipid metabolism > phytosterol biosynthesis > phytosterol homeostasis
Identifier: 5.5.5
Parent bin: Lipid metabolism > phytosterol biosynthesis
Child terms with annotated genes: Lipid metabolism > phytosterol biosynthesis > phytosterol homeostasis > regulatory protein (HISE1) (2)
